# Cytoskeleton organisation > microfilament network > actin-membrane compartment interaction > NET-type actin-membrane nexus protein families > actin-binding protein (NET3)

Organism: Brassica napus
Source: MapMan bin assignment (PLAZA 5.0)

Genes assigned to this bin (4):
A09p68300, A10p02000, C05p01950, C08p52860

Identifier: 20.2.5.1.3
Parent bin: Cytoskeleton organisation > microfilament network > actin-membrane compartment interaction > NET-type actin-membrane nexus protein families
